# Novobiocin biosynthesis - Shewanella polaris
KEGG pathway spol00401
Organism: Shewanella polaris (Prokaryotes > Bacteria > other Gammaproteobacteria > Shewanella)
Genes are placed on KEGG's reference pathway by orthology. The organism may not use every step.
Class: Metabolism > Biosynthesis of other secondary metabolites

Reactions:
* L-Tyrosine <=> 3-(4-Hydroxyphenyl)pyruvate. L-Tyrosine + 2-Oxoglutarate <=> 3-(4-Hydroxyphenyl)pyruvate + L-Glutamate (R00734, EC 2.6.1.1, 2.6.1.57, 2.6.1.9). Catalysed by aspartate aminotransferase: FH971_09325; histidinol-phosphate aminotransferase: FH971_08465; aromatic-amino-acid transaminase: FH971_09800.
* Prephenate => 3-(4-Hydroxyphenyl)pyruvate. Prephenate + NAD+ <=> 3-(4-Hydroxyphenyl)pyruvate + CO2 + NADH + H+ (R01728, EC 1.3.1.12). Catalysed by chorismate mutase / prephenate dehydrogenase: tyrA (FH971_05205).
